Organism: Catenibacillus scindens. Proteins placed by automatic annotation (unreviewed entries).

Sub-pathway: (R)-pantoate from 3-methyl-2-oxobutanoate
Step 2 of 2: 2-dehydropantoate 2-reductase (EC 1.1.1.169). Genes: HNP82_001514 (A0A7W8HAZ7)
  (R)-pantoate + NADP(+) = 2-dehydropantoate + NADPH + H(+) [RHEA:16233]

Pathway: (R)-pantothenate biosynthesis (cofactor biosynthesis) in Catenibacillus scindens.
